Organism: Candidatus Thorarchaeota archaeon bin8, genome GCA_020355105.1 (Asgardarchaeota); 4 of 12 orthologous groups of one pathway present.

- DapA, 4-hydroxy-tetrahydrodipicolinate synthase (COG0329; EC 4.3.3.7): JSW05_04370 (UCH05406.1, 492 aa), JSW05_04375 (UCH05407.1, 466 aa), JSW05_08380 (UCH03607.1, 306 aa), JSW05_10005 (UCH03910.1, 316 aa)
  L-aspartate 4-semialdehyde + pyruvate = (2S,4S)-4-hydroxy-2,3,4,5-tetrahydrodipicolinate + H2O + H(+)
- ARO8, 2-aminoadipate aminotransferase (COG1167; EC 2.6.1.39): JSW05_01965 (UCH04946.1, 443 aa)
  L-2-aminoadipate + 2-oxoglutarate = 2-oxoadipate + L-glutamate
- LysX, LysW-2-aminoadipate ligase (COG0189; EC 6.3.2.43): JSW05_01035 (UCH04771.1, 296 aa), JSW05_04010 (UCH05337.1, 279 aa)
  [amino-group carrier protein]-C-terminal-L-glutamate + L-2-aminoadipate + ATP = [amino-group carrier protein]-C-terminal-N-(1,4-dicarboxybutan-1-yl)-L-glutamine + ADP + phosphate + H(+)
- Saccharopine reductase, EC 1.5.1.10 (COG1748): JSW05_04625 (UCH05454.1, 250 aa), JSW05_09770 (UCH05977.1, 438 aa)
Not found in this genome: MetL1 (COG0527), Asd (COG0136), DapB (COG0289), DapD (COG2171), AbgB (COG1473), DapF (COG0253), LysA (COG0019), Lys2b (COG3320)

Pathway or system: Lysine biosynthesis.
